Lipoprotein biosynthesis (diacylglyceryl transfer) in Hoylesella saccharolytica F0055

Class: Protein modification. Proteins placed by automatic annotation (unreviewed entries).

Member: phosphatidylglycerol--prolipoprotein diacylglyceryl transferase (EC 2.5.1.145). Genes: lgt (HMPREF9151_02429, L1MZA4)
  L-cysteinyl-[prolipoprotein] + a 1,2-diacyl-sn-glycero-3-phospho-(1'-sn-glycerol) = an S-1,2-diacyl-sn-glyceryl-L-cysteinyl-[prolipoprotein] + sn-glycerol 1-phosphate + H(+) [RHEA:56712]
